N(7)-methylguanine-tRNA biosynthesis in Paraclostridium benzoelyticum

Class: tRNA modification. Proteins placed by automatic annotation (unreviewed entries).

Member: tRNA (guanine(46)-N(7))-methyltransferase (EC 2.1.1.33). Genes: trmB (VN21_05005, A0A0M3DIY0)
  guanosine(46) in tRNA + S-adenosyl-L-methionine = N(7)-methylguanosine(46) in tRNA + S-adenosyl-L-homocysteine [RHEA:42708]
